EMBL GEMs Pseudoruegeria sabulilitoris GJMS 35: Glycine and Serine Metabolism
Organism: Pseudoruegeria sabulilitoris GJMS 35
8 reactions and 13 genes.
The model file names no subsystems; reactions are grouped by the subsystem or pathway that their identifiers have in BiGG, VMH, KEGG or MetaCyc, so a group may be only a fragment of its pathway.

1. Glycerate kinase (GLYCK2), EC 2.7.1.31
   ATP + (R)-Glycerate -> D-Glycerate 2-phosphate + ADP + H+  (cytosol)
   Genes: WP_068310017.1

2. Phosphoglycerate dehydrogenase (PGCD), EC 1.1.1.95
   3-Phospho-D-glycerate + NAD+ -> 3-Phosphohydroxypyruvate + H+ + NADH  (cytosol)
   Genes: WP_068307463.1 or WP_068307610.1 or WP_068316895.1

3. Phosphoserine transaminase (PSERT), EC 2.6.1.52
   3-Phosphohydroxypyruvate + L-Glutamate -> 2-Oxoglutarate + O-Phospho-L-serine  (cytosol)
   Genes: WP_068307606.1

4. Phosphoserine phosphatase (L-serine) (PSP_L), EC 3.1.3.3
   H2O + O-Phospho-L-serine -> Phosphate + L-Serine  (cytosol)
   Genes: WP_068307605.1

5. Glycine hydroxymethyltransferase, reversible (GHMT2r), EC 2.1.2.1
   L-Serine + 5,6,7,8-Tetrahydrofolate <-> Glycine + H2O + 5,10-Methylenetetrahydrofolate  (cytosol)
   Genes: WP_068312697.1 or WP_068314471.1

6. Glycine C-acetyltransferase (GLYAT), EC 2.3.1.37
   Acetyl-CoA + Glycine <-> L-2-Amino-3-oxobutanoate + CoA  (cytosol)
   Genes: WP_068307620.1

7. L-serine deaminase (SERD_L), EC 4.3.1.19
   L-Serine -> Ammonium + Pyruvate  (cytosol)
   Genes: WP_068307585.1 or WP_068309356.1 or WP_068312125.1

8. L-threonine dehydrogenase (THRD), EC 1.1.1.103
   NAD+ + L-Threonine -> L-2-Amino-3-oxobutanoate + H+ + NADH  (cytosol)
   Genes: WP_068307618.1